A KEGG organism pathway
Organism: Corallococcus exiguus (Prokaryotes > Bacteria > Myxococcota > Corallococcus)
The steps and any description are KEGG's general ones. This genome's genes are matched to them by orthology.

Genes:
mutS (ACN6A2_38055): (GenBank) DNA mismatch repair protein MutS [K03555]
ACN6A2_36535: endonuclease MutS2 [K07456]
mutL (ACN6A2_37250): (GenBank) DNA mismatch repair endonuclease MutL [K03572]
ACN6A2_09615: ATP-dependent helicase [K03657; EC 5.6.2.4]
ACN6A2_40780: ATP-dependent helicase [K03657; EC 5.6.2.4]
xseA (ACN6A2_41810): (GenBank) exodeoxyribonuclease VII large subunit [K03601; EC 3.1.11.6]
xseB (ACN6A2_41805): (GenBank) exodeoxyribonuclease VII small subunit [K03602; EC 3.1.11.6]
recJ (ACN6A2_03160): (GenBank) single-stranded-DNA-specific exonuclease RecJ [K07462; EC 3.1.-.-]
ACN6A2_12125: single-stranded DNA-binding protein [K03111]
dnaE (ACN6A2_26405): (GenBank) DNA polymerase III subunit alpha [K02337; EC 2.7.7.7]
dnaN (ACN6A2_19095): (GenBank) DNA polymerase III subunit beta [K02338; EC 2.7.7.7]
dnaX (ACN6A2_07250): (GenBank) DNA polymerase III subunit gamma/tau [K02343; EC 2.7.7.7]
holA (ACN6A2_32230): (GenBank) DNA polymerase III subunit delta [K02340; EC 2.7.7.7]
holB (ACN6A2_32225): (GenBank) DNA polymerase III subunit delta' [K02341; EC 2.7.7.7]
ACN6A2_26730: helicase C-terminal domain-containing protein [K02342; EC 2.7.7.7]
ligA (ACN6A2_27570): (GenBank) NAD-dependent DNA ligase LigA [K01972; EC 6.5.1.2]

Name of this pathway: Mismatch repair - Corallococcus exiguus
KEGG pathway cexi03430
Class: Genetic Information Processing > Replication and repair

DNA mismatch repair (MMR) is a highly conserved biological pathway that plays a key role in maintaining genomic stability. MMR corrects DNA mismatches generated during DNA replication, thereby preventing mutations from becoming permanent in dividing cells. MMR also suppresses homologous recombination and was recently shown to play a role in DNA damage signaling. Defects in MMR are associated with genome-wide instability, predisposition to certain types of cancer including HNPCC, resistance to certain chemotherapeutic agents, and abnormalities in meiosis and sterility in mammalian systems. The Escherichia coli MMR pathway has been extensively studied and is well characterized. In E. coli, the mismatch-activated MutS-MutL-ATP complex licenses MutH to incise the nearest unmethylated GATC sequence. UvrD and an exonuclease generate a gap. This gap is filled by pol III and DNA ligase. The GATC sites are then methylated by Dam. Several human MMR proteins have been identified based on their homology to E. coli MMR proteins. These include human homologs of MutS and MutL. Although E. coli MutS and MutL proteins are homodimers, human MutS and MutL homologs are heterodimers. The role of hemimethylated dGATC sites as a signal for strand discrimination is not conserved from E. coli to human. Human MMR is presumed to be nick-directed in vivo, and is thought to discriminate daughter and template strands using a strand-specific nick.
